Fatty acid biosynthesis in Streptococcus suis BM407

Class: Lipid metabolism. Proteins placed by automatic annotation (unreviewed entries).

Member: beta-ketoacyl-[acyl-carrier-protein] synthase III (EC 2.3.1.180). Genes: fabH (SSUBM407_1680, A0A0H3N612)
  malonyl-[ACP] + acetyl-CoA + H(+) = 3-oxobutanoyl-[ACP] + CO2 + CoA [RHEA:12080]
Member: 3-oxoacyl-[acyl-carrier-protein] reductase (EC 1.1.1.100). Genes: fabG (SSUBM407_1676, A0A0H3MXL9)
  a (3R)-hydroxyacyl-[ACP] + NADP(+) = a 3-oxoacyl-[ACP] + NADPH + H(+) [RHEA:17397]
Member: beta-ketoacyl-[acyl-carrier-protein] synthase I (EC 2.3.1.41); beta-ketoacyl-[acyl-carrier-protein] synthase II (EC 2.3.1.179). Genes: fabF (SSUBM407_1675, A0A0H3N605)
  a fatty acyl-[ACP] + malonyl-[ACP] + H(+) = a 3-oxoacyl-[ACP] + holo-[ACP] + CO2 [RHEA:22836]
  (9Z)-hexadecenoyl-[ACP] + malonyl-[ACP] + H(+) = 3-oxo-(11Z)-octadecenoyl-[ACP] + holo-[ACP] + CO2 [RHEA:55040]
Other members. Genes: fabE (SSUBM407_1674, A0A0H3MWY3), acpP (SSUBM407_1679, A0A0H3MWY8), acpP (SSUBM407_0024, A0A0H3N1E6)
